3-hydroxypropanoate/4-hydroxybutanate cycle in Oribacterium sp. NK2B42
Subsystem of Oribacterium_sp._NK2B42_[OrispNK2B42_FD]-draft (thh32/MiMiC2), a genome-scale metabolic model of Oribacterium sp. NK2B42. It holds 26 reactions and 5 genes.

reaction | equation | compartment | EC | gene rule | PMID
Acetyl-CoA:acetyl-CoA C-acetyltransferase | 2 Acetyl-CoA <=> CoA + Acetoacetyl-CoA | cytosol | 2.3.1.16, 2.3.1.9 | scaffold00035_1655_498 | -
(S)-3-Hydroxybutanoyl-CoA:NAD+ oxidoreductase | NAD + (S)-3-Hydroxybutyryl-CoA <=> H+ + NADH + Acetoacetyl-CoA | cytosol | 1.1.1.35 | scaffold00002_26389_27306 | -
butanoyl-CoA:acetyl-CoA C-butanoyltransferase | Acetyl-CoA + Butyryl-CoA <=> CoA + 3-Oxohexanoyl-CoA | cytosol | 2.3.1.16 | scaffold00035_1655_498 | -
(S)-Hydroxyhexanoyl-CoA:NAD+ oxidoreductase | NAD + (S)-Hydroxyhexanoyl-CoA <=> H+ + NADH + 3-Oxohexanoyl-CoA | cytosol | 1.1.1.35 | scaffold00002_26389_27306 | -
Propanoyl-CoA:carbon-dioxide ligase (ADP-forming) | ATP + H2CO3 + Propionyl-CoA => Phosphate + H+ + ADP + D-methylmalonyl-CoA | cytosol | 6.4.1.3 | scaffold00001_97719_99059 and scaffold00013_19709_18375 | -
(S)-3-Hydroxyhexadecanoyl-CoA:NAD+ oxidoreductase | NAD + (S)-3-Hydroxyhexadecanoyl-CoA <=> H+ + NADH + 3-Oxopalmitoyl-CoA | cytosol | 1.1.1.35 | scaffold00002_26389_27306 | -
(S)-3-Hydroxydodecanoyl-CoA:NAD+ oxidoreductase | NAD + (S)-3-Hydroxydodecanoyl-CoA <=> H+ + NADH + 3-Oxododecanoyl-CoA | cytosol | 1.1.1.35 | scaffold00002_26389_27306 | -
(S)-Hydroxydecanoyl-CoA:NAD+ oxidoreductase | NAD + (S)-Hydroxydecanoyl-CoA <=> H+ + NADH + 3-Oxodecanoyl-CoA | cytosol | 1.1.1.35 | scaffold00002_26389_27306 | -
(S)-Hydroxyoctanoyl-CoA:NAD+ oxidoreductase | NAD + (S)-Hydroxyoctanoyl-CoA <=> H+ + NADH + 3-Oxooctanoyl-CoA | cytosol | 1.1.1.35 | scaffold00002_26389_27306 | -
3alpha,7alpha,24-trihydroxy-5beta-cholestanoyl-CoA:NAD+ oxidoreductase | NAD + 3alpha,7alpha,24-Trihydroxy-5beta-cholestanoyl-CoA <=> H+ + NADH + 3alpha,7alpha-Dihydroxy-5beta-24-oxocholestanoyl-CoA | cytosol | 1.1.1.35 | scaffold00002_26389_27306 | -
3alpha,7alpha,12alpha,24-tetrahydroxy-5beta-cholestanoyl-CoA:NAD+ oxidoreductase | NAD + 3alpha,7alpha,12alpha,24-Tetrahydroxy-5beta-cholestanoyl-CoA <=> H+ + NADH + 3alpha,7alpha,12alpha-Trihydroxy-5beta-24-oxocholestanoyl-CoA | cytosol | 1.1.1.35 | scaffold00002_26389_27306 | -
3alpha,7alpha,12alpha,24-tetrahydroxy-5beta-cholestanoyl-CoA:NAD+ oxidoreductase | NAD + (24R,25R)-3alpha,7alpha,12alpha,24-Tetrahydroxy-5beta-cholestan-26- oyl-CoA <=> H+ + NADH + 3alpha,7alpha,12alpha-Trihydroxy-5beta-24-oxocholestanoyl-CoA | cytosol | 1.1.1.35 | scaffold00002_26389_27306 | -
(3S)-3-Hydroxyacyl-CoA:NAD+ oxidoreductase | NAD + (Hydroxymethylphenyl)succinyl-CoA <=> H+ + NADH + Benzoylsuccinyl-CoA | cytosol | 1.1.1.35 | scaffold00002_26389_27306 | -
(S)-3-hydroxyacyl-CoA:NAD+ oxidoreductase | H+ + NADH + 3-Oxoadipyl-CoA => NAD + (3S)-3-Hydroxyadipyl-CoA | cytosol | 1.1.1.157 | scaffold00002_26389_27306 or scaffold00061_8722_7895 | -
Acetyl-CoA carbon-dioxide ligase | Acetyl-CoA + carboxybiotin => Malonyl-CoA + BIOT | cytosol | 2.1.3.15 | scaffold00001_97719_99059 and scaffold00013_19709_18375 | -
(3S)-3-Hydroxyacyl-CoA:NAD+ oxidoreductase | NAD + (S)-3-Hydroxyacyl-CoA <=> H+ + NADH + 3-Oxoacyl-CoA | cytosol | 1.1.1.35 | scaffold00002_26389_27306 | -
(S)-3-Hydroxytetradecanoyl-CoA:NAD+ oxidoreductase | H+ + NADH + 3-Oxotetradecanoyl-CoA => NAD + (S)-3-Hydroxytetradecanoyl-CoA | cytosol | 1.1.1.35 | scaffold00002_26389_27306 | -
rxn07680 | NAD + 3-Hydroxy-OPC8-CoA <=> H+ + NADH + 3-Oxo-OPC8-CoA | cytosol | 1.1.1.35 | scaffold00002_26389_27306 | -
rxn07684 | NAD + 3-Hydroxy-OPC6-CoA <=> H+ + NADH + 3-Oxo-OPC6-CoA | cytosol | 1.1.1.35 | scaffold00002_26389_27306 | -
rxn07688 | NAD + 3-Hydroxy-OPC4-CoA <=> H+ + NADH + 3-Oxo-OPC4-CoA | cytosol | 1.1.1.35 | scaffold00002_26389_27306 | -
3-hydroxy-5-methylhex-4-enoyl-CoA:NAD+ oxidoreductase | NAD + 3-Hydroxy-5-methylhex-4-enoyl-CoA <=> H+ + NADH + 5-Methyl-3-oxo-4-hexenoyl-CoA | cytosol | 1.1.1.35 | scaffold00002_26389_27306 | -
3-hydroxyacyl-CoA dehydrogenase (3-oxooctadecanoyl-CoA) | NAD + (S)-3-Hydroxyoctadecanoyl-CoA => H+ + NADH + 3-Oxostearoyl-CoA | cytosol | 1.1.1.35 | scaffold00002_26389_27306 | -
butanoyl-CoA:carbon-dioxide ligase (ADP-forming) | 4 H+ + ATP + H2CO3 + Butyryl-CoA => Phosphate + ADP + Ethylmalonyl-CoA | cytosol | 6.4.1.3 | scaffold00001_97719_99059 and scaffold00013_19709_18375 | -
3-Hydroxy-2-methylpropanoate:NAD+ oxidoreductase | NAD + (2R)-3-hydroxy-2-methylpropanoate <=> H+ + NADH + (2S)-2-methyl-3-oxopropanoate | cytosol | 1.1.1.35 | scaffold00002_26389_27306 | -
biotin-carboxyl-carrier-protein:carbon-dioxide ligase (ADP-forming) | ATP + H2CO3 + Holo-[carboxylase] => Phosphate + H+ + ADP + Carboxybiotin-carboxyl-carrier protein | cytosol | 6.3.4.14 | scaffold00001_97719_99059 and scaffold00013_19709_18375 | -
Acetyl-CoA:carbon-dioxide ligase (ADP-forming) | Acetyl-CoA + Carboxybiotin-carboxyl-carrier protein => Malonyl-CoA + Holo-[carboxylase] | cytosol | 2.1.3.15 | scaffold00001_97719_99059 and scaffold00013_19709_18375 | -